# Nitrogen metabolism - Halalkaliarchaeum sp. AArc-CO
KEGG pathway haaa00910
Organism: Halalkaliarchaeum sp. AArc-CO (Prokaryotes > Archaea > Methanobacteriota > Halalkaliarchaeum)
The steps and any description are KEGG's general ones. This genome's genes are matched to them by orthology.
Class: Metabolism > Energy metabolism

Reactions
  Ammonia => L-Glutamine. ATP + L-Glutamate + Ammonia <=> ADP + Orthophosphate + L-Glutamine (R00253, EC 6.3.1.2). Catalysed by glutamine synthetase: glnA (AArcCO_1952).
  L-Glutamine => L-Glutamate. 2 L-Glutamate + 2 Oxidized ferredoxin <=> L-Glutamine + 2-Oxoglutarate + 2 Reduced ferredoxin + 2 H+ (R00021, EC 1.4.7.1). Catalysed by glutamate synthase (ferredoxin): gltB (AArcCO_0538).
  L-Glutamate <=> Ammonia. L-Glutamate + NAD+ + H2O <=> 2-Oxoglutarate + Ammonia + NADH + H+ (R00243, EC 1.4.1.3). Catalysed by glutamate dehydrogenase (NAD(P)+): gdhA (AArcCO_0919), gdhA2 (AArcCO_1483).
  L-Glutamate <=> Ammonia. L-Glutamate + NADP+ + H2O <=> 2-Oxoglutarate + Ammonia + NADPH + H+ (R00248, EC 1.4.1.3). Catalysed by glutamate dehydrogenase (NAD(P)+): gdhA, gdhA2.
  CO2 => HCO3-. HCO3- + H+ <=> CO2 + H2O (R10092, EC 4.2.1.1). Catalysed by carbonic anhydrase: cynT (AArcCO_2501).
  Hydroxylamine => Ammonia. Ammonia + NAD+ + H2O <=> Hydroxylamine + NADH + H+ (R00143, EC 1.7.99.1). Catalysed by hydroxylamine reductase: AArcCO_0179.
  Formamide => Ammonia + Formate. Formamide + H2O <=> Formate + Ammonia (R00524, EC 3.5.1.49). Catalysed by formamidase: fmdA2 (AArcCO_2949).
